Organism: Limnoraphis sp. WC205, genome GCA_022184905.1 (Cyanobacteriota); 10 of 11 orthologous groups of one pathway present.

- PrsA, Phosphoribosylpyrophosphate synthetase (COG0462; EC 2.7.6.1): KA714_08970 (MCG5058115.1, 330 aa)
- HisG, ATP phosphoribosyltransferase (COG0040; EC 2.4.2.17): KA714_09165 (MCG5058151.1, 214 aa)
- HisI2, Phosphoribosyl-ATP pyrophosphohydrolase (COG0140; EC 3.6.1.31): KA714_22190 (MCG5060609.1, 197 aa)
- HisI1, Phosphoribosyl-AMP cyclohydrolase (COG0139; EC 3.5.4.19): KA714_00035 (MCG5056448.1, 122 aa), KA714_22190 (MCG5060609.1, 197 aa)
- HisA, Phosphoribosylformimino-5-aminoimidazole carboxamide ribonucleotide (ProFAR) isomerase (COG0106; EC 5.3.1.16): KA714_01480 (MCG5056708.1, 257 aa)
- HisF, Imidazole glycerol-phosphate, synthase subunit (COG0107; EC 4.3.2.10): KA714_08255 (MCG5057981.1, 256 aa)
- HisH, Imidazole glycerol-phosphate synthase, glutamine amidotransferase subunit (COG0118; EC 4.3.2.10): KA714_19885 (MCG5060166.1, 221 aa)
- HisB2, Imidazole glycerol-phosphate dehydratase (COG0131; EC 4.2.1.19): KA714_29930 (MCG5062071.1, 199 aa)
- HisB1/GmhB, Histidinol phosphatase, HAD superfamily (COG0241; EC 3.1.3.15): KA714_08955 (MCG5058112.1, 191 aa), KA714_30540 (MCG5062188.1, 177 aa)
- HisD, Histidinol dehydrogenase (COG0141; EC 1.1.1.23): KA714_26600 (MCG5061440.1, 442 aa)
Not found in this genome: HIS2 (COG1387)

Pathway or system: Histidine biosynthesis.
